Organism: Roseicyclus mahoneyensis. Proteins placed by automatic annotation (unreviewed entries).

Member: ferredoxin:protochlorophyllide reductase (ATP-dependent) (EC 1.3.7.7). Genes: bchL (C7455_102236, A0A316GLG4), bchB (C7455_102238, A0A316GMN5), bchN (C7455_102239, A0A316GNL9)
  chlorophyllide a + oxidized 2[4Fe-4S]-[ferredoxin] + 2 ADP + 2 phosphate = protochlorophyllide a + reduced 2[4Fe-4S]-[ferredoxin] + 2 ATP + 2 H2O [RHEA:28202]
Member: magnesium-protoporphyrin IX monomethyl ester (oxidative) cyclase (EC 1.14.13.81). Genes: acsF (C7455_102229, A0A316GNK9)
  Mg-protoporphyrin IX 13-monomethyl ester + 3 NADPH + 3 O2 + 2 H(+) = 3,8-divinyl protochlorophyllide a + 3 NADP(+) + 5 H2O [RHEA:33235]

Pathway: bacteriochlorophyll biosynthesis (light-independent) (porphyrin-containing compound metabolism) in Roseicyclus mahoneyensis.
